EMBL GEMs Paenibacillus harenae DSM 16969: Nucleotide Salvage Pathway
Organism: Paenibacillus harenae DSM 16969
102 reactions and 65 genes.
The model file names no subsystems; reactions are grouped by the subsystem or pathway that their identifiers have in BiGG, VMH, KEGG or MetaCyc, so a group may be only a fragment of its pathway.

1. 2',3'-cyclic-nucleotide phosphodiesterase (UMP) (periplasm) (23PDE2pp), EC 3.1.4.16
   2',3'-Cyclic UMP + H2O => 3'-UMP + H+  (periplasm)
   Genes: WP_084134499.1

2. 3'-nucleotidase (UMP) (periplasm) (3NTD2pp), EC 3.1.3.6
   3'-UMP + H2O => Phosphate + Uridine  (periplasm)
   Genes: WP_084134499.1

3. 2',3'-cyclic-nucleotide phosphodiesterase (CMP) (periplasm) (23PDE4pp), EC 3.1.4.16
   2',3'-Cyclic CMP + H2O => 3'-cmp + H+  (periplasm)
   Genes: WP_084134499.1

4. 3'-nucleotidase (CMP) (periplasm) (3NTD4pp), EC 3.1.3.6
   3'-cmp + H2O => Cytidine + Phosphate  (periplasm)
   Genes: WP_084134499.1

5. 2',3'-cyclic-nucleotide phosphodiesterase (AMP) (periplasm) (23PDE7pp), EC 3.1.4.16
   2',3'-Cyclic AMP + H2O => 3'-AMP + H+  (periplasm)
   Genes: WP_084134499.1

6. 3'-nucleotidase (AMP) (periplasm) (3NTD7pp), EC 3.1.3.6
   3'-AMP + H2O => Adenosine + Phosphate  (periplasm)
   Genes: WP_084134499.1

7. 2',3'-cyclic-nucleotide phosphodiesterase (GMP) (periplasm) (23PDE9pp), EC 3.1.4.16
   2',3'-Cyclic GMP + H2O => 3'-GMP + H+  (periplasm)
   Genes: WP_084134499.1

8. 3'-nucleotidase (GMP) (periplasm) (3NTD9pp), EC 3.1.3.6
   3'-GMP + H2O => Guanosine + Phosphate  (periplasm)
   Genes: WP_084134499.1

9. Adenylate kinase (ADK1), EC 2.7.4.3
   AMP + ATP <=> 2 ADP  (cytosol)
   Genes: WP_028609634.1

10. ATP amine hydrolysis (spontaneous) (ATPHs), EC 3.5.4.18
   ATP + H+ + H2O => ITP + Ammonium  (cytosol)
   Genes: none (spontaneous)

11. Nucleoside-triphosphatase (ITP) (NTP10), EC 3.6.1.5
   H2O + ITP => H+ + IDP + Phosphate  (cytosol)
   Genes: WP_051250893.1

12. Nucleoside triphosphate pyrophosphorylase (itp) (NTPP9), EC 3.6.1.8
   H2O + ITP => H+ + IMP + Diphosphate  (cytosol)
   Genes: WP_028609585.1 or WP_036719571.1

13. 5'-nucleotidase (IMP) (NTD11), EC 3.1.3.5
   H2O + IMP => Inosine + Phosphate  (cytosol)
   Genes: WP_028612752.1

14. Inosine hydrolase (INSH), EC 3.2.2.8
   H2O + Inosine => Hypoxanthine + D-Ribose  (cytosol)
   Genes: WP_028608359.1 or WP_028609708.1 or WP_028610888.1

15. Hypoxanthine dehydrogenase (HXAND), EC 1.17.1.4
   H2O + Hypoxanthine + NAD+ => H+ + NADH + Xanthine  (cytosol)
   Genes: WP_028610916.1 or WP_029192768.1 or WP_051250845.1 or WP_051250849.1 or WP_084134897.1 or (WP_029192769.1 and WP_029192770.1 and WP_029192771.1)

16. Purine-nucleoside phosphorylase (Xanthosine) (PUNP7), EC 2.4.2.1
   Phosphate + Xanthosine <=> Alpha-D-Ribose 1-phosphate + Xanthine  (cytosol)
   Genes: WP_028612751.1 or WP_051250777.1

17. Purine-nucleoside phosphorylase (Adenosine) (PUNP1), EC 2.4.2.1
   Adenosine + Phosphate <=> Adenine + Alpha-D-Ribose 1-phosphate  (cytosol)
   Genes: WP_028612751.1 or WP_051250777.1

18. Adenine deaminase (ADD), EC 3.5.4.2
   Adenine + H+ + H2O => Hypoxanthine + Ammonium  (cytosol)
   Genes: WP_028611512.1 or WP_028612073.1

19. Hypoxanthine phosphoribosyltransferase (Hypoxanthine) (HXPRT), EC 2.4.2.8
   Hypoxanthine + 5-Phospho-alpha-D-ribose 1-diphosphate => IMP + Diphosphate  (cytosol)
   Genes: WP_028609596.1

20. Purine-nucleoside phosphorylase (Inosine) (PUNP5), EC 2.4.2.15
   Inosine + Phosphate <=> Hypoxanthine + Alpha-D-Ribose 1-phosphate  (cytosol)
   Genes: WP_028612751.1 or WP_051250777.1

21. Purine-nucleoside phosphorylase (Deoxyinosine) (PUNP6), EC 2.4.2.4
   Deoxyinosine + Phosphate <=> 2-Deoxy-D-ribose 1-phosphate + Hypoxanthine  (cytosol)
   Genes: WP_028612751.1 or WP_051250777.1

22. Deoxyuridine phosphorylase (DURIPP), EC 2.4.2.4
   Deoxyuridine + Phosphate <=> 2-Deoxy-D-ribose 1-phosphate + Uracil  (cytosol)
   Genes: WP_028610472.1 or WP_028612751.1

23. Purine-nucleoside phosphorylase (Deoxyadenosine) (PUNP2), EC 2.4.2.1
   Deoxyadenosine + Phosphate <=> 2-Deoxy-D-ribose 1-phosphate + Adenine  (cytosol)
   Genes: WP_028612751.1 or WP_051250777.1

24. Purine-nucleoside phosphorylase (Deoxyguanosine) (PUNP4), EC 2.4.2.4
   Deoxyguanosine + Phosphate <=> 2-Deoxy-D-ribose 1-phosphate + Guanine  (cytosol)
   Genes: WP_028612751.1 or WP_051250777.1

25. Thymidine phosphorylase (TMDPP), EC 2.4.2.4
   Phosphate + Thymidine <=> 2-Deoxy-D-ribose 1-phosphate + Thymine  (cytosol)
   Genes: WP_028610472.1

26. Guanine phosphoribosyltransferase (GUAPRT), EC 2.4.2.8
   Guanine + 5-Phospho-alpha-D-ribose 1-diphosphate => GMP + Diphosphate  (cytosol)
   Genes: WP_028609596.1 or WP_028611794.1

27. Guanylate kinase (GMP:ATP) (GK1), EC 2.7.4.8
   ATP + GMP <=> ADP + GDP  (cytosol)
   Genes: WP_036718760.1

28. 5'-nucleotidase (GMP) (NTD9), EC 3.1.3.5
   GMP + H2O => Guanosine + Phosphate  (cytosol)
   Genes: WP_028612752.1 or WP_084134499.1

29. Purine-nucleoside phosphorylase (Guanosine) (PUNP3), EC 2.4.2.15
   Guanosine + Phosphate <=> Guanine + Alpha-D-Ribose 1-phosphate  (cytosol)
   Genes: WP_028612751.1 or WP_051250777.1

30. Pyrimidine-nucleoside phosphorylase (uracil) (PYNP2r), EC 2.4.2.3
   Phosphate + Uridine <=> Alpha-D-Ribose 1-phosphate + Uracil  (cytosol)
   Genes: WP_028610472.1 or WP_028611752.1

31. Uracil phosphoribosyltransferase (UPPRT), EC 2.4.2.9
   5-Phospho-alpha-D-ribose 1-diphosphate + Uracil => Diphosphate + UMP  (cytosol)
   Genes: WP_028608307.1 or WP_028611201.1

32. 5'-nucleotidase (UMP) (NTD2), EC 3.1.3.5
   H2O + UMP => Phosphate + Uridine  (cytosol)
   Genes: WP_028609035.1 or WP_028610654.1 or WP_028612752.1 or WP_084134499.1

33. Uridine kinase  ATPUridine (URIK1), EC 2.7.1.48
   ATP + Uridine => ADP + H+ + UMP  (cytosol)
   Genes: WP_028609292.1

34. UMP kinase (UMPK), EC 2.7.4.4
   ATP + UMP <=> ADP + UDP  (cytosol)
   Genes: WP_028610508.1 or WP_028611005.1 or WP_036719099.1

35. Uridine kinase (GTP:Uridine) (URIK2), EC 2.7.1.48
   GTP + Uridine => GDP + H+ + UMP  (cytosol)
   Genes: WP_028609292.1

36. Adenine phosphoribosyltransferase (ADPT), EC 2.4.2.8
   Adenine + 5-Phospho-alpha-D-ribose 1-diphosphate => AMP + Diphosphate  (cytosol)
   Genes: WP_028611794.1

37. Xanthine dehydrogenase (XAND), EC 1.17.1.4
   H2O + NAD+ + Xanthine => H+ + NADH + Urate  (cytosol)
   Genes: WP_028610916.1 or WP_029192768.1 or WP_051250845.1 or WP_051250849.1 or WP_084134897.1 or (WP_029192769.1 and WP_029192770.1 and WP_029192771.1)

38. Xanthine phosphoribosyltransferase (XPPT), EC 2.4.2.8
   5-Phospho-alpha-D-ribose 1-diphosphate + Xanthine => Diphosphate + Xanthosine 5'-phosphate  (cytosol)
   Genes: WP_028608513.1

39. 5'-nucleotidase (XMP) (NTD10), EC 3.1.3.5
   H2O + Xanthosine 5'-phosphate => Phosphate + Xanthosine  (cytosol)
   Genes: WP_028612752.1 or WP_084134499.1

40. Xanthosine hydrolase (XTSNH), EC 3.2.2.1
   H2O + Xanthosine => D-Ribose + Xanthine  (cytosol)
   Genes: WP_028608359.1 or WP_028609708.1 or WP_028610888.1

41. Cytosine deaminase (CSND), EC 3.5.4.1
   Cytosine + H+ + H2O => Ammonium + Uracil  (cytosol)
   Genes: WP_036718130.1

42. Cytidylate kinase (CMP) (CYTK1), EC 2.7.4.25
   ATP + CMP <=> ADP + CDP  (cytosol)
   Genes: WP_028610508.1 or WP_036719099.1

43. Nucleoside-diphosphate kinase (ATP:CDP) (NDPK3), EC 2.7.4.6
   ATP + CDP <=> ADP + CTP  (cytosol)
   Genes: WP_028610532.1 or WP_028612167.1

44. Nucleoside-triphosphatase (CTP) (NTP5), EC 3.6.1.5
   CTP + H2O => CDP + H+ + Phosphate  (cytosol)
   Genes: WP_051250893.1

45. Ribonucleoside-diphosphate reductase (CDP) (RNDR3), EC 1.17.4.1
   CDP + Reduced thioredoxin => DCDP + H2O + Oxidized thioredoxin  (cytosol)
   Genes: WP_028610325.1 or WP_028611289.1

46. Cytidylate kinase (dCMP) (CYTK2), EC 2.7.4.25
   ATP + DCMP <=> ADP + DCDP  (cytosol)
   Genes: WP_028610508.1 or WP_036719099.1

47. Nucleoside-diphosphate kinase (ATP:dCDP) (NDPK7), EC 2.7.4.6
   ATP + DCDP <=> ADP + DCTP  (cytosol)
   Genes: WP_028610532.1 or WP_028612167.1

48. Nucleoside triphosphate pyrophosphorylase (dctp) (NTPP3), EC 3.6.1.65
   DCTP + H2O => DCMP + H+ + Diphosphate  (cytosol)
   Genes: WP_028609585.1 or WP_028612293.1 or WP_051250377.1

49. 5'-nucleotidase (dCMP) (NTD3), EC 3.1.3.89
   DCMP + H2O => Deoxycytidine + Phosphate  (cytosol)
   Genes: WP_028610706.1 or WP_084134499.1

50. Deoxycytidine deaminase (DCYTD), EC 3.5.4.5
   Deoxycytidine + H+ + H2O => Deoxyuridine + Ammonium  (cytosol)
   Genes: WP_028610379.1

51. Deoxyuridine kinase (ATP:Deoxyuridine) (DURIK1), EC 2.7.1.21
   ATP + Deoxyuridine => ADP + DUMP + H+  (cytosol)
   Genes: WP_028608743.1

52. 5'-nucleotidase (dUMP) (NTD1), EC 3.1.3.89
   DUMP + H2O => Deoxyuridine + Phosphate  (cytosol)
   Genes: WP_028609035.1 or WP_028610654.1 or WP_028610706.1 or WP_084134499.1

53. Thymidylate synthase (TMDS), EC 2.1.1.45
   DUMP + 5,10-Methylenetetrahydrofolate => 7,8-Dihydrofolate + DTMP  (cytosol)
   Genes: WP_028610689.1 or WP_028612012.1

54. DTMP kinase (DTMPK), EC 2.7.4.9
   ATP + DTMP <=> ADP + DTDP  (cytosol)
   Genes: WP_028609546.1

55. Nucleoside-diphosphate kinase (ATP:dTDP) (NDPK4), EC 2.7.4.6
   ATP + DTDP <=> ADP + DTTP  (cytosol)
   Genes: WP_028610532.1 or WP_028612167.1

56. Nucleoside triphosphate pyrophosphorylase (dttp) (NTPP7), EC 3.6.1.19
   DTTP + H2O => DTMP + H+ + Diphosphate  (cytosol)
   Genes: WP_028609585.1

57. 5'-nucleotidase (dTMP) (NTD5), EC 3.1.3.89
   DTMP + H2O => Phosphate + Thymidine  (cytosol)
   Genes: WP_028609035.1 or WP_028610654.1 or WP_028610706.1 or WP_084134499.1

58. Thymidine kinase (ATP:thymidine) (TMDK1), EC 2.7.1.21
   ATP + Thymidine => ADP + DTMP + H+  (cytosol)
   Genes: WP_028608743.1

59. Uridylate kinase (dUMP) (URIDK2r), EC 2.7.4.9
   ATP + DUMP <=> ADP + DUDP  (cytosol)
   Genes: WP_028609546.1 or WP_028610508.1 or WP_028611005.1 or WP_036719099.1

60. Nucleoside-diphosphate kinase (ATP:dUDP) (NDPK6), EC 2.7.4.6
   ATP + DUDP <=> ADP + DUTP  (cytosol)
   Genes: WP_028610532.1 or WP_028612167.1

61. DUTP diphosphatase (DUTPDP), EC 3.6.1.23
   DUTP + H2O => DUMP + H+ + Diphosphate  (cytosol)
   Genes: WP_051250872.1

62. Nucleoside triphosphate pyrophosphorylase (ctp) (NTPP4), EC 3.6.1.8
   CTP + H2O => CMP + H+ + Diphosphate  (cytosol)
   Genes: WP_028609585.1 or WP_028612293.1 or WP_051250377.1

63. Ribonucleoside triphosphate reductase  CTP (RNTR3), EC 1.17.4.2
   CTP + Reduced thioredoxin => DCTP + H2O + Oxidized thioredoxin  (cytosol)
   Genes: WP_028610325.1 or WP_028611635.1

64. Diguanylate cyclase (DGUNC)
   2 GTP => 2 Diphosphate + Cyclic diguanosine monophosphate  (cytosol)
   Genes: WP_028609253.1 or WP_028609864.1 or WP_028609894.1 or WP_028611302.1 or WP_028612458.1 or WP_029192849.1 or WP_051250511.1 or WP_084134402.1

65. GTP amine hydrolysis (spontaneous) (GTPHs)
   GTP + H+ + H2O => Ammonium + XTP  (cytosol)
   Genes: none (spontaneous)

66. Nucleoside triphosphate pyrophosphorylase (xtp) (NTPP11), EC 3.6.1.66
   H2O + XTP => H+ + Diphosphate + Xanthosine 5'-phosphate  (cytosol)
   Genes: WP_036719571.1

67. Linear diguanylate phosphodiesterase (LDGUNPD)
   H2O + 5-Phosphoguanylyl(3->5)guanosine => 2 GMP + H+  (cytosol)

68. Nucleoside-diphosphate kinase (ATP:GDP) (NDPK1), EC 2.7.4.6
   ATP + GDP <=> ADP + GTP  (cytosol)
   Genes: WP_028610532.1 or WP_028612167.1

69. Nucleoside-diphosphate kinase (ATP:UDP) (NDPK2), EC 2.7.4.6
   ATP + UDP <=> ADP + UTP  (cytosol)
   Genes: WP_028610532.1 or WP_028612167.1

70. Nucleoside triphosphate pyrophosphorylase (utp) (NTPP8), EC 3.6.1.8
   H2O + UTP => H+ + Diphosphate + UMP  (cytosol)
   Genes: WP_028609585.1

71. Ribonucleoside triphosphate reductase  UTP (RNTR4), EC 1.17.4.2
   Reduced thioredoxin + UTP => DUTP + H2O + Oxidized thioredoxin  (cytosol)
   Genes: WP_028610325.1 or WP_028611635.1

72. Nicotinate-nucleotide adenylyltransferase (NNATr), EC 2.7.7.18
   ATP + H+ + Nicotinate D-ribonucleotide <=> Deamino-NAD+ + Diphosphate  (cytosol)
   Genes: WP_028608820.1 or WP_028611336.1

73. 5'-nucleotidase (UMP) (NTD2pp), EC 3.1.3.5
   H2O + UMP => Phosphate + Uridine  (periplasm)
   Genes: WP_051251351.1

74. 5'-nucleotidase (CMP) (NTD4), EC 3.1.3.91
   CMP + H2O => Cytidine + Phosphate  (cytosol)
   Genes: WP_028612752.1 or WP_084134499.1

75. Cytidine deaminase (CYTD), EC 3.5.4.5
   Cytidine + H+ + H2O => Ammonium + Uridine  (cytosol)
   Genes: WP_028610379.1

76. ATP:cytidine 5'-phosphotransferase (CYTDK1), EC 2.7.1.48
   ATP + Cytidine => ADP + CMP + H+  (cytosol)
   Genes: WP_028609292.1

77. Cytidine kinase (GTP) (CYTDK2), EC 2.7.1.48
   Cytidine + GTP => CMP + GDP + H+  (cytosol)
   Genes: WP_028609292.1

78. 5'-nucleotidase (AMP) (NTD7), EC 3.1.3.5
   AMP + H2O => Adenosine + Phosphate  (cytosol)
   Genes: WP_028612752.1 or WP_084134499.1

79. Adenosine deaminase (ADA), EC 3.5.4.4
   Adenosine + H+ + H2O => Inosine + Ammonium  (cytosol)
   Genes: WP_036718700.1

80. Nucleoside-triphosphatase (GTP) (NTP3), EC 3.6.5.6
   GTP + H2O => GDP + H+ + Phosphate  (cytosol)
   Genes: WP_051250893.1

81. Nucleoside triphosphate pyrophosphorylase (gtp) (NTPP2), EC 3.6.1.8
   GTP + H2O => GMP + H+ + Diphosphate  (cytosol)
   Genes: WP_028609585.1 or WP_028612293.1

82. Nucleoside triphosphate pyrophosphorylase (atp) (NTPP6), EC 3.6.1.8
   ATP + H2O => AMP + H+ + Diphosphate  (cytosol)
   Genes: WP_028609585.1

83. Nucleoside triphosphate tripolyhydrolase (NTPTP2)
   GTP + H2O => Guanosine + Inorganic triphosphate  (cytosol)
   Genes: WP_028608358.1

84. 3',5'-cyclic-nucleotide phosphodiesterase (PDE1), EC 3.1.4.53
   CAMP + H2O => AMP + H+  (cytosol)
   Genes: WP_051250671.1

85. Ribonucleoside-diphosphate reductase (ADP) (RNDR1), EC 1.17.4.1
   ADP + Reduced thioredoxin => DADP + H2O + Oxidized thioredoxin  (cytosol)
   Genes: WP_028610325.1 or WP_028611289.1

86. Deoxyadenylate kinase (DADK), EC 2.7.4.3
   ATP + DAMP <=> ADP + DADP  (cytosol)
   Genes: WP_028609634.1 or WP_084134584.1

87. Nucleoside-diphosphate kinase (ATP:dADP) (NDPK8), EC 2.7.4.6
   ATP + DADP <=> ADP + DATP  (cytosol)
   Genes: WP_028610532.1 or WP_028612167.1

88. DATP amine hydrolysis (spontaneous) (DATPHs)
   DATP + H+ + H2O => DITP + Ammonium  (cytosol)
   Genes: none (spontaneous)

89. Nucleoside triphosphate pyrophosphorylase (ditp) (NTPP10), EC 3.6.1.66
   DITP + H2O => DIMP + H+ + Diphosphate  (cytosol)
   Genes: WP_028609585.1 or WP_036719571.1

90. 5'-nucleotidase (dIMP) (NTD12)
   DIMP + H2O => Deoxyinosine + Phosphate  (cytosol)
   Genes: WP_028610706.1

91. Nucleoside triphosphate pyrophosphorylase (datp) (NTPP5), EC 3.6.1.19
   DATP + H2O => DAMP + H+ + Diphosphate  (cytosol)
   Genes: WP_028609585.1

92. 5'-nucleotidase (dAMP) (NTD6), EC 3.1.3.89
   DAMP + H2O => Deoxyadenosine + Phosphate  (cytosol)
   Genes: WP_028610706.1 or WP_084134499.1

93. Deoxyadenosine deaminase (DADA), EC 3.5.4.4
   Deoxyadenosine + H+ + H2O => Deoxyinosine + Ammonium  (cytosol)
   Genes: WP_036718700.1

94. Ribonucleoside-diphosphate reductase (GDP) (RNDR2), EC 1.17.4.1
   GDP + Reduced thioredoxin => DGDP + H2O + Oxidized thioredoxin  (cytosol)
   Genes: WP_028610325.1 or WP_028611289.1

95. Deoxyguanylate kinase (dGMP:ATP) (DGK1), EC 2.7.4.8
   ATP + DGMP <=> ADP + DGDP  (cytosol)
   Genes: WP_036718760.1

96. Nucleoside-diphosphate kinase (ATP:dGDP) (NDPK5), EC 2.7.4.6
   ATP + DGDP <=> ADP + DGTP  (cytosol)
   Genes: WP_028610532.1 or WP_028612167.1

97. Nucleoside triphosphate pyrophosphorylase (dgtp) (NTPP1), EC 3.6.1.19
   DGTP + H2O => DGMP + H+ + Diphosphate  (cytosol)
   Genes: WP_028609585.1 or WP_028612293.1

98. 5'-nucleotidase (dGMP) (NTD8), EC 3.1.3.89
   DGMP + H2O => Deoxyguanosine + Phosphate  (cytosol)
   Genes: WP_028610706.1 or WP_084134499.1

99. Nucleoside triphosphate tripolyhydrolase (NTPTP1), EC 3.1.5.1
   DGTP + H2O => Deoxyguanosine + Inorganic triphosphate  (cytosol)
   Genes: WP_028608358.1

100. Ribonucleoside-diphosphate reductase (UDP) (RNDR4), EC 1.17.4.1
   Reduced thioredoxin + UDP => DUDP + H2O + Oxidized thioredoxin  (cytosol)
   Genes: WP_028610325.1 or WP_028611289.1

101. Ribonucleoside triphosphate reductase  ATP (RNTR1), EC 1.17.4.2
   ATP + Reduced thioredoxin => DATP + H2O + Oxidized thioredoxin  (cytosol)
   Genes: WP_028610325.1 or WP_028611635.1

102. Ribonucleoside triphosphate reductase  GTP (RNTR2), EC 1.17.4.2
   GTP + Reduced thioredoxin => DGTP + H2O + Oxidized thioredoxin  (cytosol)
   Genes: WP_028610325.1 or WP_028611635.1